Path2Models BMID000000141273: Valine, leucine and isoleucine degradation
Organism: Brucella microti (strain CCM 4915)
34 reactions and 40 genes.
The model assigns no subsystems; reactions are grouped by the KEGG pathway of their KEGG reaction, so a group may be only a fragment of its pathway. Arrows are two-way because the pipeline did not curate directions.

- CoA + acetoacetyl-CoA(4-) ⇌ 2 acetyl-CoA(4-) in the intracellular. Acetyl-CoA:acetyl-CoA C-acetyltransferase (EC 2.3.1.16, 2.3.1.9), encoded by BMI_I1790 or BMI_II445 or BMI_II788.
- acetoacetate + acetyl-CoA(4-) ⇌ (3S)-3-hydroxy-3-methylglutaryl-CoA(5-) in the intracellular. (S)-3-hydroxy-3-methylglutaryl-CoA acetoacetate-lyase (acetyl-CoA-forming) (EC 4.1.3.4), encoded by BMI_I17 or MetaCyc_GJUE_17_MONOMER.
- H2O + 3-methylglutaconyl-CoA ⇌ (3S)-3-hydroxy-3-methylglutaryl-CoA(5-) in the intracellular. (S)-3-Hydroxy-3-methylglutaryl-CoA hydro-lyase (trans-3-methylglutaconyl-CoA-forming) (EC 4.2.1.18), encoded by BMI_I16.
- CoA + 2-methylacetoacetyl-CoA(4-) ⇌ acetyl-CoA(4-) + propionyl-CoA(4-) in the intracellular. acetyl-CoA:propanoyl-CoA 2-C-acetyltransferase (EC 2.3.1.16, 2.3.1.9), encoded by BMI_II633.
- H(+) + (S)-methylmalonyl-CoA(5-) + ADP + phosphate ⇌ ATP + bicarbonate + propionyl-CoA(4-) in the intracellular. Propanoyl-CoA:carbon-dioxide ligase (ADP-forming) (EC 6.4.1.3), encoded by BMI_I1200.
- H(+) + ADP + phosphate + 3-methylglutaconyl-CoA ⇌ ATP + 3-methylbut-2-enoyl-CoA + bicarbonate in the intracellular. 3-Methylcrotonoyl-CoA:carbon-dioxide ligase (ADP-forming) (EC 6.4.1.4), encoded by BMI_I18 or BMI_I19.
- H2O + 3-methylbut-2-enoyl-CoA ⇌ 3-hydroxyisovaleryl-CoA in the intracellular. 3-Hydroxyisopentyl-CoA hydro-lyase (EC 4.2.1.17), encoded by BMI_I2205 or BMI_II787.
- H(+) + isovaleryl-CoA + FAD ⇌ H(+) + FADH2 + 3-methylbut-2-enoyl-CoA in the intracellular. 3-methylbutanoyl-CoA:(acceptor) 2,3-oxidoreductase (EC 1.3.8.4, 1.3.8.7, 1.3.99.10, 1.3.99.3), encoded by BMI_I20.
- CoA + NAD(+) + (S)-methylmalonate semialdehyde ⇌ NADH(2-) + CO(2) + propionyl-CoA(4-) in the intracellular. (S)-Methylmalonate semialdehyde:NAD+ oxidoreductase (CoA-propanoylating) (EC 1.2.1.27), encoded by BMI_I1848.
- 2 H(+) + (S)-3-methyl-2-oxovalerate + Thiamine diphosphate ⇌ CO(2) + 2-Methyl-1-hydroxybutyl-TPP in the intracellular. R07603 (EC 1.2.4.4), encoded by BMI_II1086 or BMI_II32 or BMI_II518 or BMI_II519 or BMI_I1138 or BMI_I1940 or BMI_II520 or BMI_II521.
- H(+) + [Dihydrolipoyllysine-residue (2-methylpropanoyl)transferase] S-(2-methylbutanoyl)dihydrolipoyllysine + Thiamine diphosphate ⇌ 2-Methyl-1-hydroxybutyl-TPP + Enzyme N6-(lipoyl)lysine in the intracellular. R07604 (EC 1.2.4.4), encoded by BMI_II1086 or BMI_II32 or BMI_II518 or BMI_II519 or BMI_I1138 or BMI_I1940 or BMI_II520 or BMI_II521.
- H(+) + NADH(2-) + Enzyme N6-(lipoyl)lysine ⇌ dihydrolipoylprotein + NAD(+) in the intracellular. enzyme N6-(dihydrolipoyl)lysine:NAD+ oxidoreductase (EC 1.8.1.4), encoded by BMI_I1138 or BMI_I1940 or BMI_II521 or BMI_I1944 or BMI_I1945 or BMI_II1086 or BMI_II32 or BMI_II518 or BMI_II519 or BMI_II520 or BMI_I1140 or BMI_I1141 or BMI_II33.
- dihydrolipoylprotein + 2-methylbutanoyl-CoA ⇌ CoA + [Dihydrolipoyllysine-residue (2-methylpropanoyl)transferase] S-(2-methylbutanoyl)dihydrolipoyllysine in the intracellular. (S)-2-methylbutanoyl-CoA:enzyme N6-(dihydrolipoyl)lysine S-(2-methylbutanoyl)transferase (EC 2.3.1.168), encoded by BMI_II520 or BMI_I1138 or BMI_I1940 or BMI_II1086 or BMI_II32 or BMI_II518 or BMI_II519 or BMI_II521.
- dihydrolipoylprotein + isobutyryl-CoA ⇌ CoA + [Dihydrolipoyllysine-residue (2-methylpropanoyl)transferase] S-(2-methylpropanoyl)dihydrolipoyllysine in the intracellular. 2-methylpropanoyl-CoA:enzyme N6-(dihydrolipoyl)lysine S-(2-methylpropanoyl)transferase (EC 2.3.1.168), encoded by BMI_II520.
- H(+) + [Dihydrolipoyllysine-residue (2-methylpropanoyl)transferase] S-(2-methylpropanoyl)dihydrolipoyllysine + Thiamine diphosphate ⇌ 2-Methyl-1-hydroxypropyl-TPP + Enzyme N6-(lipoyl)lysine in the intracellular. R07600 (EC 1.2.4.4), encoded by BMI_II1086 or BMI_II32 or BMI_II518 or BMI_II519.
- 2 H(+) + 3-methyl-2-oxobutanoate + Thiamine diphosphate ⇌ CO(2) + 2-Methyl-1-hydroxypropyl-TPP in the intracellular. R07599 (EC 1.2.4.4), encoded by BMI_II1086 or BMI_II32 or BMI_II518 or BMI_II519.
- 2 H(+) + 4-methyl-2-oxopentanoate + Thiamine diphosphate ⇌ CO(2) + 3-Methyl-1-hydroxybutyl-TPP in the intracellular. R07601 (EC 1.2.4.4), encoded by BMI_II1086 or BMI_II32 or BMI_II518 or BMI_II519.
- H(+) + [Dihydrolipoyllysine-residue (2-methylpropanoyl)transferase] S-(3-methylbutanoyl)dihydrolipoyllysine + Thiamine diphosphate ⇌ 3-Methyl-1-hydroxybutyl-TPP + Enzyme N6-(lipoyl)lysine in the intracellular. R07602 (EC 1.2.4.4), encoded by BMI_II1086 or BMI_II32 or BMI_II518 or BMI_II519.
- dihydrolipoylprotein + isovaleryl-CoA ⇌ CoA + [Dihydrolipoyllysine-residue (2-methylpropanoyl)transferase] S-(3-methylbutanoyl)dihydrolipoyllysine in the intracellular. 3-methylbutanoyl-CoA:enzyme N6-(dihydrolipoyl)lysine S-(3-methylbutanoyl)transferase (EC 2.3.1.168), encoded by BMI_II520.
- 3-hydroxy-2-isobutyrate + NAD(+) ⇌ H(+) + NADH(2-) + (S)-methylmalonate semialdehyde in the intracellular. 3-Hydroxy-2-methylpropanoate:NAD+ oxidoreductase (EC 1.1.1.31, 1.1.1.35), encoded by BMI_II787 or BMI_I1327 or BMI_I948 or MetaCyc_GJUE_2349_MONOMER or MetaCyc_GJUE_1324_MONOMER.
- H2O + NAD(+) + (S)-methylmalonate semialdehyde ⇌ 2 H(+) + NADH(2-) + methylmalonate(2-) in the intracellular. (S)-Methylmalonate semialdehyde:NAD+ oxidoreductase (EC 1.2.1.3), encoded by BMI_I206 or BMI_I213 or BMI_II1007 or BMI_II669 or BMI_II902.
- H(+) + NADH(2-) + 2-methylacetoacetyl-CoA(4-) ⇌ (2S,3S)-3-hydroxy-2-methylbutanoyl-CoA(4-) + NAD(+) in the intracellular. (2S,3S)-3-hydroxy-2-methylbutanoyl-CoA:NAD+ oxidoreductase (EC 1.1.1.178, 1.1.1.35), encoded by BMI_II787.
- H2O + 2-methylbut-2-enoyl-CoA ⇌ (2S,3S)-3-hydroxy-2-methylbutanoyl-CoA(4-) in the intracellular. (2S,3S)-3-Hydroxy-2-methylbutanoyl-CoA hydro-liase (EC 4.2.1.17), encoded by BMI_I2205 or BMI_II787.
- H(+) + NADH(2-) + NH4(+) + 4-methyl-2-oxopentanoate ⇌ L-leucine zwitterion + H2O + NAD(+) in the intracellular. L-leucine:NAD+ oxidoreductase (deaminating) (EC 1.4.1.9), encoded by BMI_II664.
- 4-methyl-2-oxopentanoate + L-glutamate ⇌ L-leucine zwitterion + 2-oxoglutarate in the intracellular. L-Leucine:2-oxoglutarate aminotransferase (EC 2.6.1.42, 2.6.1.6, 2.6.1.67), encoded by BMI_II664.
- 3-methyl-2-oxobutanoate + L-glutamate ⇌ L-valine zwitterion + 2-oxoglutarate in the intracellular. L-Valine:2-oxoglutarate aminotransferase (EC 2.6.1.42, 2.6.1.6), encoded by BMI_II664.
- 2-oxoglutarate + L-isoleucine zwitterion ⇌ (S)-3-methyl-2-oxovalerate + L-glutamate in the intracellular. L-Isoleucine:2-oxoglutarate aminotransferase (EC 2.6.1.42, 2.6.1.67), encoded by BMI_II664.
- H2O + L-isoleucine zwitterion + dioxygen ⇌ NH4(+) + hydrogen peroxide + (S)-3-methyl-2-oxovalerate in the intracellular. L-Isoleucine:oxygen oxidoreductase (deaminating) (EC 1.4.3.2), encoded by BMI_II664.
- H(+) + NADH(2-) + NH4(+) + 3-methyl-2-oxobutanoate ⇌ L-valine zwitterion + H2O + NAD(+) in the intracellular. L-Valine:NAD+ oxidoreductase(deaminating) (EC 1.4.1.23, 1.4.1.9), encoded by BMI_II664.
- 2-oxoglutarate + (S)-3-aminoisobutyric acid zwitterion ⇌ L-glutamate + (S)-methylmalonate semialdehyde in the intracellular. L-3-amino-isobutanoate:2-oxoglutarate aminotransferase (EC 2.6.1.22), no gene assigned.
- L-alanine zwitterion + (S)-methylmalonate semialdehyde ⇌ (S)-3-aminoisobutyric acid zwitterion + pyruvate in the intracellular. L-Alanine:3-oxopropanoate aminotransferase (EC 2.6.1.18), encoded by BMI_II920.
- succinyl-CoA(5-) ⇌ (R)-methylmalonyl-CoA(5-) in the intracellular. (R)-Methylmalonyl-CoA CoA-carbonylmutase (EC 5.4.99.2), encoded by BMI_I1201.
- (R)-methylmalonyl-CoA(5-) ⇌ (S)-methylmalonyl-CoA(5-) in the intracellular. Methylmalonyl-CoA epimerase (EC 5.1.99.1), encoded by BMI_I819.
- H2O + methacrylyl-CoA ⇌ (S)-3-hydroxyisobutyryl-CoA in the intracellular. (S)-3-Hydroxyisobutyryl-CoA hydro-lyase (EC 4.2.1.17), encoded by BMI_I2205 or BMI_II787.